EMBL GEMs Pontibacter roseus DSM 17521: NAD Metabolism
Organism: Pontibacter roseus DSM 17521
5 reactions and 3 genes.
The model file names no subsystems; reactions are grouped by the subsystem or pathway that their identifiers have in BiGG, VMH, KEGG or MetaCyc, so a group may be only a fragment of its pathway.

1. Nicotinamide ribonucleotide phosphohydrolase (NMNHYD), EC 3.1.3.5
   H2O + NMN => Phosphate + N Ribosylnicotinamide C11H15N2O5  (cytosol)
   Genes: WP_018477723.1 or WP_018477724.1

2. Purine nucleoside phosphorylase (PNP), EC 2.4.2.1
   Phosphate + N Ribosylnicotinamide C11H15N2O5 <=> H+ + Nicotinamide + Alpha-D-Ribose 1-phosphate  (cytosol)
   Genes: WP_018478939.1

3. Nucleotide phosphatase (NP1), EC 2.4.2.1
   H+ + Nicotinate + Alpha-D-Ribose 1-phosphate => Phosphate + Nicotinate D-ribonucleoside  (cytosol)
   Genes: WP_018478939.1

4. Nicotinate D-ribonucleotide synthase (ATP) (NICRNS), EC 2.7.1.173
   ATP + Nicotinate D-ribonucleoside => ADP + H+ + Nicotinate D-ribonucleotide  (cytosol)
   Genes: WP_018477724.1

5. 5'-nucleotidase (NT5C), EC 3.1.3.5
   H2O + Nicotinate D-ribonucleotide => Phosphate + Nicotinate D-ribonucleoside  (cytosol)
   Genes: WP_018477723.1

Genes: WP_018477724.1, WP_018477723.1, WP_018478939.1